EMBL GEMs Gillisia limnaea DSM 15749: Starch and sucrose metabolism
Organism: Gillisia limnaea DSM 15749
3 reactions and 4 genes.
The model file names no subsystems; reactions are grouped by the subsystem or pathway that their identifiers have in BiGG, VMH, KEGG or MetaCyc, so a group may be only a fragment of its pathway.

- H2O + Maltose → 2 D-Glucose in the cytosol. Alpha glucosidase (EC 3.2.1.20), encoded by WP_006987605.1 or WP_006987609.1.
- Maltose + Phosphate → D-Glucose + Beta D Glucose 1 phosphate in the cytosol. Maltose phosphorylase (EC 2.4.1.8), encoded by WP_006987665.1.
- H2O + Trehalose → 2 D-Glucose in the extracellular space. Alpha,alpha-trehalase (EC 3.2.1.28), encoded by WP_006990109.1.

Genes: WP_006987605.1, WP_006987609.1, WP_006987665.1, WP_006990109.1